Methylglyoxal degradation in Paracoccus aestuarii

Class: Secondary metabolite metabolism. Proteins placed by automatic annotation (unreviewed entries).

Sub-pathway: (R)-lactate from methylglyoxal
Step 2 of 2: hydroxyacylglutathione hydrolase (EC 3.1.2.6). Genes: gloB (D3P06_07375, A0A418ZXT9)
  an S-(2-hydroxyacyl)glutathione + H2O = a 2-hydroxy carboxylate + glutathione + H(+) [RHEA:21864]
